# Dnal4
Organism: Rattus norvegicus (translated from human by orthology)
Identifier: A0A9K3Y7T6

Regulation collected from pathway and interaction resources:
Signalling regulators without a cited paper, each inhibits Dnal4: A6HCX9, Sod1 [KEGG]
Binding partners, no direction known: A0A8I5ZQD5 [HPRD, HuRI, IntAct, SPIKE; PMID 16189514, 21516116, 31515488, 32296183, 16713569]; Dynll1 [HINT, HuRI, IntAct; PMID 33961781, 32296183]; Dynll2 [HINT, HPRD, IntAct, SPIKE; PMID 33961781, 16189514, 25416956, 31515488]